Lipoprotein biosynthesis (diacylglyceryl transfer) in Neolewinella xylanilytica

Class: Protein modification. Proteins placed by automatic annotation (unreviewed entries).

Member: phosphatidylglycerol--prolipoprotein diacylglyceryl transferase (EC 2.5.1.145). Genes: lgt (CLV84_3724, A0A2S6I0S2), lgt (CLV84_3728, A0A2S6I0U5)
  L-cysteinyl-[prolipoprotein] + a 1,2-diacyl-sn-glycero-3-phospho-(1'-sn-glycerol) = an S-1,2-diacyl-sn-glyceryl-L-cysteinyl-[prolipoprotein] + sn-glycerol 1-phosphate + H(+) [RHEA:56712]
